A KEGG organism pathway
Organism: Marnyiella aurantia (Prokaryotes > Bacteria > Bacteroidota > Marnyiella)
Genes are placed on KEGG's reference pathway by orthology. The organism may not use every step.
Only part of this genome's gene assignments is listed here.

[Reactions]
* L-Glutamate <=> Ammonia + 2-Oxoglutarate. L-Glutamate + NADP+ + H2O <=> 2-Oxoglutarate + Ammonia + NADPH + H+ (R00248, EC 1.4.1.4). Catalysed by glutamate dehydrogenase (NADP+): gdhA (H1R16_07815).
* L-Glutamate => L-Glutamine. ATP + L-Glutamate + Ammonia <=> ADP + Orthophosphate + L-Glutamine (R00253, EC 6.3.1.2). Catalysed by glutamine synthetase: H1R16_08020.
* L-Glutamine => Ammonia + L-Glutamate. L-Glutamine + H2O <=> L-Glutamate + Ammonia (R00256, EC 6.3.5.5). Catalysed by carbamoyl-phosphate synthase large subunit: carB (H1R16_03395); carbamoyl-phosphate synthase small subunit: carA (H1R16_03405).
* L-Glutamine => Carbamoyl phosphate. 2 ATP + L-Glutamine + HCO3- + H2O <=> 2 ADP + Orthophosphate + L-Glutamate + Carbamoyl phosphate (R00575, EC 6.3.5.5). Catalysed by carbamoyl-phosphate synthase large subunit: carB; carbamoyl-phosphate synthase small subunit: carA.
* 2-Oxoglutaramate => 2-Oxoglutarate. 2-Oxoglutaramate + H2O <=> 2-Oxoglutarate + Ammonia (R00269, EC 3.5.1.3). Catalysed by omega-amidase: H1R16_07050.
* L-Glutamine => D-Glucosamine 6-phosphate. L-Glutamine + D-Fructose 6-phosphate <=> L-Glutamate + D-Glucosamine 6-phosphate (R00768, EC 2.6.1.16). Catalysed by glutamine---fructose-6-phosphate transaminase (isomerizing): glmS (H1R16_10555).
* (S)-1-Pyrroline-5-carboxylate <=> L-Glutamate. (S)-1-Pyrroline-5-carboxylate + NAD+ + 2 H2O <=> L-Glutamate + NADH + H+ (R00707, EC 1.2.1.88). Catalysed by 1-pyrroline-5-carboxylate dehydrogenase: pruA (H1R16_00160).
* (S)-1-Pyrroline-5-carboxylate <=> L-Glutamate. (S)-1-Pyrroline-5-carboxylate + NADP+ + 2 H2O <=> L-Glutamate + NADPH + H+ (R00708, EC 1.2.1.88). Catalysed by 1-pyrroline-5-carboxylate dehydrogenase: pruA.
* 2-Oxosuccinamate => Oxaloacetate. 2-Oxosuccinamate + H2O <=> Oxaloacetate + Ammonia (R00348, EC 3.5.1.3). Catalysed by omega-amidase: H1R16_07050.
* L-Aspartate <=> Oxaloacetate. L-Aspartate + 2-Oxoglutarate <=> Oxaloacetate + L-Glutamate (R00355, EC 2.6.1.1). Catalysed by aspartate aminotransferase: H1R16_01550, H1R16_04900.
* L-Aspartate => Oxaloacetate. L-Aspartate + H2O + Oxygen <=> Oxaloacetate + Ammonia + Hydrogen peroxide (R00357, EC 1.4.3.16). Catalysed by L-aspartate oxidase: nadB (H1R16_08625).
* L-Asparagine => L-Aspartate. L-Asparagine + H2O <=> L-Aspartate + Ammonia (R00485, EC 3.5.1.1). Catalysed by L-asparaginase / beta-aspartyl-peptidase: H1R16_01075.
* L-Aspartate => Fumarate. L-Aspartate <=> Fumarate + Ammonia (R00490, EC 4.3.1.1). Catalysed by aspartate ammonia-lyase: aspA (H1R16_09995).
* L-Aspartate <=> L-Asparagine. ATP + L-Aspartate + L-Glutamine + H2O <=> AMP + Diphosphate + L-Asparagine + L-Glutamate (R00578, EC 6.3.5.4). Catalysed by asparagine synthase (glutamine-hydrolysing): asnB (H1R16_04915).

This pathway is Alanine, aspartate and glutamate metabolism - Marnyiella aurantia.
KEGG pathway cbau00250
Class: Metabolism > Amino acid metabolism
